D-galactose 6-phosphate degradation in Streptococcus pantholopis

Class: Carbohydrate metabolism. Proteins placed by automatic annotation (unreviewed entries).

Sub-pathway: D-tagatose 6-phosphate from D-galactose 6-phosphate
Step 1 of 1: galactose-6-phosphate isomerase (EC 5.3.1.26). Genes: lacA (A0O21_01285, A0A172Q5L3), lacB (A0O21_01290, A0A172Q5M6)
  aldehydo-D-galactose 6-phosphate = keto-D-tagatose 6-phosphate [RHEA:13033]
